A KEGG organism pathway
Organism: Agromyces soli (Prokaryotes > Bacteria > Actinomycetota > Agromyces)
The steps and any description are KEGG's general ones. This genome's genes are matched to them by orthology.

Genes:
* rpsA (MTP13_13705): 30S ribosomal protein S1 [K02945]
* rpsB (MTP13_12870): 30S ribosomal protein S2 [K02967]
* rpsC (MTP13_09330): 30S ribosomal protein S3 [K02982]
* rpsD (MTP13_13460): 30S ribosomal protein S4 [K02986]
* rpsE (MTP13_09380): 30S ribosomal protein S5 [K02988]
* rpsF (MTP13_04740): 30S ribosomal protein S6 [K02990]
* rpsG (MTP13_09270): 30S ribosomal protein S7 [K02992]
* rpsH (MTP13_09365): 30S ribosomal protein S8 [K02994]
* rpsI (MTP13_09455): 30S ribosomal protein S9 [K02996]
* rpsJ (MTP13_09295): 30S ribosomal protein S10 [K02946]
* rpsK (MTP13_09430): 30S ribosomal protein S11 [K02948]
* rpsL (MTP13_09265): 30S ribosomal protein S12 [K02950]
* rpsM (MTP13_09425): 30S ribosomal protein S13 [K02952]
* rpsN (MTP13_05015): 30S ribosomal protein S14 [K02954]
* rpsO (MTP13_16150): 30S ribosomal protein S15 [K02956]
* rpsP (MTP13_12790): 30S ribosomal protein S16 [K02959]
* rpsQ (MTP13_09345): 30S ribosomal protein S17 [K02961]
* rpsR (MTP13_04750): 30S ribosomal protein S18 [K02963]
* rpsS (MTP13_09320): 30S ribosomal protein S19 [K02965]
* rpsT (MTP13_15045): 30S ribosomal protein S20 [K02968]
* rplA (MTP13_01695): 50S ribosomal protein L1 [K02863]
* rplB (MTP13_09315): 50S ribosomal protein L2 [K02886]
* rplC (MTP13_09300): 50S ribosomal protein L3 [K02906]
* rplD (MTP13_09305): 50S ribosomal protein L4 [K02926]
* rplE (MTP13_09360): 50S ribosomal protein L5 [K02931]
* rplF (MTP13_09370): 50S ribosomal protein L6 [K02933]
* rplL (MTP13_01315): 50S ribosomal protein L7/L12 [K02935]
* rplI (MTP13_04755): 50S ribosomal protein L9 [K02939]
* rplJ (MTP13_01320): 50S ribosomal protein L10 [K02864]
* rplK (MTP13_01700): 50S ribosomal protein L11 [K02867]
* rplM (MTP13_09450): 50S ribosomal protein L13 [K02871]
* rplN (MTP13_09350): 50S ribosomal protein L14 [K02874]
* rplO (MTP13_09390): 50S ribosomal protein L15 [K02876]
* rplP (MTP13_09335): 50S ribosomal protein L16 [K02878]
* rplQ (MTP13_09440): 50S ribosomal protein L17 [K02879]
* rplR (MTP13_09375): 50S ribosomal protein L18 [K02881]
* rplS (MTP13_12820): 50S ribosomal protein L19 [K02884]
* rplT (MTP13_15765): 50S ribosomal protein L20 [K02887]
* rplU (MTP13_13920): 50S ribosomal protein L21 [K02888]
* rplV (MTP13_09325): 50S ribosomal protein L22 [K02890]
* rplW (MTP13_09310): 50S ribosomal protein L23 [K02892]
* rplX (MTP13_09355): 50S ribosomal protein L24 [K02895]
* MTP13_17855: 50S ribosomal protein L25/general stress protein Ctc [K02897]
* rpmA (MTP13_13925): 50S ribosomal protein L27 [K02899]
* rpmB (MTP13_05005): 50S ribosomal protein L28 [K02902]
* rpmD (MTP13_09385): 50S ribosomal protein L30 [K02907]
* MTP13_14110: type B 50S ribosomal protein L31 [K02909]
* rpmF (MTP13_12695): 50S ribosomal protein L32 [K02911]
* rpmG (MTP13_05010): 50S ribosomal protein L33 [K02913]
* rpmH (MTP13_04665): 50S ribosomal protein L34 [K02914]
* rpmI (MTP13_15770): 50S ribosomal protein L35 [K02916]
* rpmJ (MTP13_09420): 50S ribosomal protein L36 [K02919]
* MTP13_18100: 16S ribosomal RNA [K01977]
* MTP13_15675: 16S ribosomal RNA [K01977]
* MTP13_18095: 23S ribosomal RNA [K01980]
* MTP13_15670: 23S ribosomal RNA [K01980]
* rrf (MTP13_15665): 5S ribosomal RNA [K01985]
* rrf (MTP13_18090): 5S ribosomal RNA [K01985]

The pathway described above: Ribosome - Agromyces soli
KEGG pathway asoi03010
Class: Genetic Information Processing > Translation
